# Photosynthesis > photophosphorylation > ATP synthase complex > peripheral CF1 subcomplex > subunit beta

Organism: Lotus japonicus
Source: MapMan bin assignment (PLAZA 5.0)

Genes assigned to this bin (1):
- LjContig00318g0012400

Identifier: 1.1.9.2.2
Parent bin: Photosynthesis > photophosphorylation > ATP synthase complex > peripheral CF1 subcomplex
